Gut microbiome atlas model msp_1978: Starch and sucrose metabolism
Organism: unclassified Bacteroidales (metagenomic species pangenome msp_1978)
19 reactions.
The model file names no subsystems; reactions are grouped by the subsystem or pathway that their identifiers have in BiGG, VMH, KEGG or MetaCyc, so a group may be only a fragment of its pathway.

1. beta-D-Glucoside glucohydrolase, EC 3.2.1.21
   H2O + CELB => 2 beta-D-Glucose  (cytosol)

2. 1,4-beta-D-Glucan glucohydrolase, EC 3.2.1.74, 3.2.1.21
   H2O + CELB => 2 D-Glucose  (cytosol)

3. Amylomaltase (maltotriose), EC 2.4.1.25
   Maltose + Amylotriose <=> D-Glucose + Maltotetraose  (cytosol)

4. Amylomaltase (maltotetraose), EC 2.4.1.25
   Maltose + Maltotetraose <=> D-Glucose + Maltopentaose  (cytosol)

5. Amylomaltase (maltopentaose), EC 2.4.1.25
   Maltose + Maltopentaose <=> D-Glucose + Maltohexaose  (cytosol)

6. UDP-D-glucuronate carboxy-lyase, EC 4.1.1.35
   H+ + UDPglucuronate <=> CO2 + UDP-xylose  (cytosol)

7. UDPglucuronate 4-epimerase, EC 5.1.3.6
   UDPglucuronate <=> UDPgalacturonate  (cytosol)

8. beta-D-Glucose 1-phosphate 1,6-phosphomutase, EC 5.4.2.6
   beta-D-Glucose 1-phosphate <=> beta-D-Glucose 6-phosphate  (cytosol)

9. Sucrose 6-phosphate fructohydrolase, EC 3.2.1.26
   H2O + 6-Phosphosucrose => D-glucose-6-phosphate + D-Fructose  (cytosol)

10. Dextrin 6-alpha-D-glucanohydrolase, EC 3.2.1.33
   H2O + Starch => D-Glucose + Amylose  (cytosol)

11. 1,4-alpha-D-Glucan:orthophosphate alpha-D-glucosyltransferase, EC 2.4.1.1
   Phosphate + H+ + Starch <=> Glucose-1-phosphate + Amylose  (cytosol)

12. ATP:alpha-D-glucose-1-phosphate adenyltransferase, EC 2.7.7.27
   ATP + Glucose-1-phosphate <=> PPi + ADPglucose  (cytosol)

13. Cyclomaltodextrin dextrin-hydrolase (decyclizing), EC 3.2.1.54
   H2O + Cyclomaltodextrin => Maltodextrin  (cytosol)

14. D-Glucoside glucohydrolase, EC 3.2.1.21
   H2O + D-Glucoside => D-Glucose + ROH  (cytosol)

15. 1,4-alpha-D-Glucan maltohydrolase, EC 3.2.1.2
   Starch => 4 D-Glucose + Maltose  (cytosol)

16. alpha-D-Glucoside glucohydrolase, EC 3.2.1.20
   H2O + Maltose => 2 D-Glucose  (cytosol)

17. Maltose alpha-D-glucosylmutase, EC 5.4.99.16
   Maltose <=> TRHL  (cytosol)

18. alpha,alpha-Trehalose glucohydrolase, EC 3.2.1.28
   H2O + TRHL => 2 D-Glucose  (cytosol)

19. rxn11965, EC 2.7.1.69
   H+ + TRHL + Protein N-pros-phosphohistidine => Trehalose 6-phosphate + Protein histidine  (cytosol)